# Lipid metabolism > lipid A biosynthesis

Organism: Spirodela polyrhiza
Source: MapMan bin assignment (PLAZA 5.0)

Lipid metabolism > lipid A biosynthesis > UDP-N-acetylglucosamine O-acyltransferase (LpxA) (1):
- Spipo21G0031100

Lipid metabolism > lipid A biosynthesis > UDP-3-O-acyl N-acetylglucosamine deacetylase (LpxC) (1):
- Spipo2G0021000

Lipid metabolism > lipid A biosynthesis > UDP-3-O-(3-hydroxymyristoyl)glucosamine N-acyltransferase (LpxD) (1):
Spipo1G0122500

Lipid metabolism > lipid A biosynthesis > lipid-A-disaccharide synthase (LpxB) (1):
- Spipo5G0027600

Lipid metabolism > lipid A biosynthesis > tetra-acyl-disaccharide kinase (LpxK) (1):
- Spipo7G0024300

Lipid metabolism > lipid A biosynthesis > 3-deoxy-D-manno-octulosonic acid (Kdo) transferase (KdtA) (1):
- Spipo23G0009400

Identifier: 5.6
Parent bin: Lipid metabolism
Child terms with annotated genes: Lipid metabolism > lipid A biosynthesis > UDP-N-acetylglucosamine O-acyltransferase (LpxA) (1); Lipid metabolism > lipid A biosynthesis > UDP-3-O-acyl N-acetylglucosamine deacetylase (LpxC) (1); Lipid metabolism > lipid A biosynthesis > UDP-3-O-(3-hydroxymyristoyl)glucosamine N-acyltransferase (LpxD) (1); Lipid metabolism > lipid A biosynthesis > lipid-A-disaccharide synthase (LpxB) (1); Lipid metabolism > lipid A biosynthesis > tetra-acyl-disaccharide kinase (LpxK) (1); Lipid metabolism > lipid A biosynthesis > 3-deoxy-D-manno-octulosonic acid (Kdo) transferase (KdtA) (1)
